Organism: Chinchilla lanigera. Proteins placed by automatic annotation (unreviewed entries).

Sub-pathway: L-glutamate from L-proline
Step 2 of 2: L-glutamate gamma-semialdehyde dehydrogenase (EC 1.2.1.88). Genes: ALDH4A1 (A0A8C2UUG6)
  L-glutamate 5-semialdehyde + NAD(+) + H2O = L-glutamate + NADH + 2 H(+) [RHEA:30235]

Pathway: L-proline degradation into L-glutamate (amino-acid degradation) in Chinchilla lanigera.
